AGORA2 Eggerthia catenaformis OT 569: Pentose and glucuronate interconversions
Organism: Eggerthia catenaformis OT 569
4 reactions and 5 genes.

1. L-arabinitol:NADP oxidoreductase, EC 1.1.1.21
   L-arabinitol + NADP+ ⇌ L-arabinose + H+ + NADPH  (cytosol)
   Genes: g.32469.CDS.479
   MetaNetX MNXR757

2. L-arabinose isomerase, EC 5.3.1.4
   L-arabinose ⇌ L-Ribulose  (cytosol)
   Genes: g.32469.CDS.832 or g.32469.CDS.947
   MetaNetX MNXR5440

3. L-ribulose-5-phosphate 3-epimerase, EC 5.1.3.22, 5.-.-.-
   L-Ribulose 5-phosphate ⇌ L-Xylulose 5-phosphate  (cytosol)
   Genes: 999415.3.1489_38.peg
   MetaNetX MNXR5347

4. xylose isomerase, EC 5.3.1.5
   aldehydo-D-xylose ⇌ D-xylulose  (cytosol)
   Genes: g.32469.CDS.1829
   MetaNetX MNXR93714